# Terpenoid backbone biosynthesis - Candidatus Brocadia pituitae
KEGG pathway bpit00900
Organism: Candidatus Brocadia pituitae (Prokaryotes > Bacteria > Planctomycetota > Brocadia)
Derived from the reference map by orthology, which does not show that the pathway is active here.
Class: Metabolism > Metabolism of terpenoids and polyketides

C5 isoprenoid biosynthesis, non-mevalonate pathway (module M00096, partly present):
1) D-Glyceraldehyde 3-phosphate + Pyruvate <=> 1-Deoxy-D-xylulose 5-phosphate. Pyruvate + D-Glyceraldehyde 3-phosphate <=> 1-Deoxy-D-xylulose 5-phosphate + CO2 (R05636, EC 2.2.1.7). Catalysed by 1-deoxy-D-xylulose-5-phosphate synthase: BPIT_02560.
2) 1-Deoxy-D-xylulose 5-phosphate => 2-C-Methyl-D-erythritol 4-phosphate. 2-C-Methyl-D-erythritol 4-phosphate + NADP+ <=> 1-Deoxy-D-xylulose 5-phosphate + NADPH + H+ (R05688, EC 1.1.1.267). Catalysed by 1-deoxy-D-xylulose-5-phosphate reductoisomerase: BPIT_15940.
3) 2-C-Methyl-D-erythritol 4-phosphate => 4-(Cytidine 5'-diphospho)-2-C-methyl-D-erythritol. 2-C-Methyl-D-erythritol 4-phosphate + CTP <=> 4-(Cytidine 5'-diphospho)-2-C-methyl-D-erythritol + Diphosphate (R05633, EC 2.7.7.60). Catalysed by 2-C-methyl-D-erythritol 4-phosphate cytidylyltransferase: BPIT_27360.
4) 4-(Cytidine 5'-diphospho)-2-C-methyl-D-erythritol => 2-Phospho-4-(cytidine 5'-diphospho)-2-C-methyl-D-erythritol. 4-(Cytidine 5'-diphospho)-2-C-methyl-D-erythritol + ATP <=> 2-Phospho-4-(cytidine 5'-diphospho)-2-C-methyl-D-erythritol + ADP (R05634, EC 2.7.1.148). Catalysed by 4-diphosphocytidyl-2-C-methyl-D-erythritol kinase: BPIT_04440.
5) 2-Phospho-4-(cytidine 5'-diphospho)-2-C-methyl-D-erythritol => 2-C-Methyl-D-erythritol 2,4-cyclodiphosphate. 2-Phospho-4-(cytidine 5'-diphospho)-2-C-methyl-D-erythritol <=> 2-C-Methyl-D-erythritol 2,4-cyclodiphosphate + CMP (R05637, EC 4.6.1.12). Catalysed by 2-C-methyl-D-erythritol 2,4-cyclodiphosphate synthase: BPIT_32290.
6) 2-C-Methyl-D-erythritol 2,4-cyclodiphosphate => 1-Hydroxy-2-methyl-2-butenyl 4-diphosphate. 2-C-Methyl-D-erythritol 2,4-cyclodiphosphate + 2 Reduced ferredoxin <=> 1-Hydroxy-2-methyl-2-butenyl 4-diphosphate + H2O + 2 Oxidized ferredoxin (R08689, EC 1.17.7.1). Catalysed by (E)-4-hydroxy-3-methylbut-2-enyl-diphosphate synthase: BPIT_15930. Alternatively: 1-Hydroxy-2-methyl-2-butenyl 4-diphosphate + H2O + Oxidized flavodoxin <=> 2-C-Methyl-D-erythritol 2,4-cyclodiphosphate + Reduced flavodoxin (R10859, EC 1.17.7.3). Catalysed by (E)-4-hydroxy-3-methylbut-2-enyl-diphosphate synthase: BPIT_15930.
7) 1-Hydroxy-2-methyl-2-butenyl 4-diphosphate => Isopentenyl diphosphate. Reaction R05884. No gene is listed for this step.
8) Isopentenyl diphosphate <=> Dimethylallyl diphosphate. Reaction R01123. No gene is listed for this step.

C10-C20 isoprenoid biosynthesis, bacteria (module M00364, partly present):
1) Dimethylallyl diphosphate + Isopentenyl diphosphate => Geranyl diphosphate. Dimethylallyl diphosphate + Isopentenyl diphosphate <=> Diphosphate + Geranyl diphosphate (R01658, EC 2.5.1.1). Catalysed by geranylgeranyl diphosphate synthase, type I: BPIT_19630.
2) Geranyl diphosphate + Isopentenyl diphosphate => trans,trans-Farnesyl diphosphate. Geranyl diphosphate + Isopentenyl diphosphate <=> Diphosphate + trans,trans-Farnesyl diphosphate (R02003, EC 2.5.1.10). Catalysed by geranylgeranyl diphosphate synthase, type I: BPIT_19630.
3) trans,trans-Farnesyl diphosphate + Isopentenyl diphosphate => Geranylgeranyl diphosphate. trans,trans-Farnesyl diphosphate + Isopentenyl diphosphate <=> Diphosphate + Geranylgeranyl diphosphate (R02061, EC 2.5.1.29). Catalysed by geranylgeranyl diphosphate synthase, type I: BPIT_19630.

Further reactions:
- trans-Anhydromevalonate 5-phosphate => Isopentenyl phosphate. trans-Anhydromevalonate 5-phosphate <=> Isopentenyl phosphate + CO2 (R12895, EC 4.1.1.126). Catalysed by flavin prenyltransferase: BPIT_16430.
- trans,trans-Farnesyl diphosphate => di-trans,poly-cis-Undecaprenyl diphosphate. trans,trans-Farnesyl diphosphate + 8 Isopentenyl diphosphate <=> di-trans,poly-cis-Undecaprenyl diphosphate + 8 Diphosphate (R06447, EC 2.5.1.31). Catalysed by undecaprenyl diphosphate synthase: BPIT_17170.
- trans,trans-Farnesyl diphosphate => all-trans-Octaprenyl diphosphate. trans,trans-Farnesyl diphosphate + 5 Isopentenyl diphosphate <=> all-trans-Octaprenyl diphosphate + 5 Diphosphate (R09248, EC 2.5.1.90). Catalysed by octaprenyl-diphosphate synthase: BPIT_34360.
- S-Farnesyl protein => Protein C-terminal S-farnesyl-L-cysteine. S-Farnesyl protein + H2O <=> Protein C-terminal S-farnesyl-L-cysteine + Peptide (R09845, EC 3.4.24.84). Catalysed by STE24 endopeptidase: BPIT_04860.
